Organism: Chlamydomonas reinhardtii
Source: MapMan bin assignment (PLAZA 5.0)

Genes assigned to this bin (1):
- CHLRE_16g683500v5 (uncharacterized protein)

MapMan bin: Protein biosynthesis > ribosome biogenesis > small ribosomal subunit (SSU) > SSU processome > pre-40S ribosomal subunit nuclear assembly > assembly factor (SWA3/RH36)
Identifier: 17.1.3.2.1.14
Parent bin: Protein biosynthesis > ribosome biogenesis > small ribosomal subunit (SSU) > SSU processome > pre-40S ribosomal subunit nuclear assembly
